One subsystem of EMBL GEMs Mycobacterium haemophilum DSM 44634 ATCC 29548, a genome-scale metabolic model of Mycobacterium haemophilum DSM 44634 ATCC 29548: 44 reactions and 38 genes.
The model file names no subsystems; reactions are grouped by the subsystem or pathway that their identifiers have in BiGG, VMH, KEGG or MetaCyc, so a group may be only a fragment of its pathway.

1. Acetyl-CoA acyltransferase (hexadecanoyl-CoA), (r)
   3-Oxooctadecanoyl-CoA + Coenzyme A <-> Acetyl-CoA + Palmitoyl-CoA (n-C16:0CoA)  (cytosol)
   Genes: WP_047315879.1 or WP_054880534.1 or WP_054880885.1

2. Acetyl-CoA C-acetyltransferase, EC 2.3.1.9
   2 Acetyl-CoA <-> Acetoacetyl-CoA + Coenzyme A  (cytosol)
   Genes: WP_047315830.1 or WP_047315879.1 or WP_047316596.1 or WP_047316605.1 or WP_054880304.1 or WP_054880534.1 or WP_054880885.1

3. 3-hydroxyacyl-CoA dehydrogenase (acetoacetyl-CoA), EC 1.1.1.35
   Acetoacetyl-CoA + H+ + Nicotinamide adenine dinucleotide - reduced <-> (S)-3-Hydroxybutanoyl-CoA + Nicotinamide adenine dinucleotide  (cytosol)

4. 3-hydroxyacyl-CoA dehydratase (3-hydroxybutanoyl-CoA), EC 4.2.1.55
   (S)-3-Hydroxybutanoyl-CoA <-> Crotonoyl-CoA + H2O  (cytosol)
   Genes: WP_047313675.1 or WP_047313847.1 or WP_047316496.1 or WP_054878916.1 or WP_054879503.1 or WP_054880386.1

5. Acyl-CoA dehydrogenase (butanoyl-CoA), EC 1.3.99.3
   Butanoyl-CoA + Flavin adenine dinucleotide oxidized <-> Crotonoyl-CoA + Flavin adenine dinucleotide reduced  (cytosol)
   Genes: WP_047314433.1 or WP_054878893.1 or WP_054879005.1 or WP_054879287.1 or WP_054880131.1 or WP_054880269.1 or WP_054880398.1 or WP_054880432.1

6. 3-hydroxyacyl-CoA dehydrogenase (acetoacetyl-CoA), EC 1.1.1.35
   (S)-3-Hydroxybutanoyl-CoA + Nicotinamide adenine dinucleotide -> Acetoacetyl-CoA + H+ + Nicotinamide adenine dinucleotide - reduced  (cytosol)
   Genes: WP_054879546.1

7. 3-ketoacyl-CoA thiolase, EC 2.3.1.9
   Acetoacetyl-CoA + Coenzyme A -> 2 Acetyl-CoA  (cytosol)
   Genes: WP_047315879.1 or WP_054880885.1

8. Acetyl-CoA C-acyltransferase (butanoyl-CoA) (r), EC 2.3.1.9
   Acetyl-CoA + Butanoyl-CoA <-> 3-Oxohexanoyl-CoA + Coenzyme A  (cytosol)
   Genes: WP_047315879.1 or WP_054880534.1 or WP_054880885.1

9. Acetyl-CoA C-acyltransferase (hexanoyl-CoA) (r), EC 2.3.1.9
   Acetyl-CoA + Hexanoyl-CoA (n-C6:0CoA) <-> 3-Oxooctanoyl-CoA + Coenzyme A  (cytosol)
   Genes: WP_047315879.1 or WP_054880534.1 or WP_054880885.1

10. Acetyl-CoA C-acyltransferase (octanoyl-CoA) (r), EC 2.3.1.9
   Acetyl-CoA + Octanoyl-CoA (n-C8:0CoA) <-> 3-Oxodecanoyl-CoA + Coenzyme A  (cytosol)
   Genes: WP_047315879.1 or WP_054880534.1 or WP_054880885.1

11. Acetyl-CoA C-acyltransferase (dodecanoyl-CoA) (r), EC 2.3.1.9
   Acetyl-CoA + Dodecanoyl-CoA (n-C12:0CoA) <-> 3-Oxotetradecanoyl-CoA + Coenzyme A  (cytosol)
   Genes: WP_047315879.1 or WP_054880534.1 or WP_054880885.1

12. Acetyl-CoA C-acyltransferase (tetradecanoyl-CoA) (r), EC 2.3.1.9
   Acetyl-CoA + Tetradecanoyl-CoA (n-C14:0CoA) <-> 3-Oxohexadecanoyl-CoA + Coenzyme A  (cytosol)
   Genes: WP_047315879.1 or WP_054880534.1 or WP_054880885.1

13. Acetyl-CoA carboxylase, EC 6.4.1.2
   Acetyl-CoA + ATP + Bicarbonate -> ADP + H+ + Malonyl-CoA + Phosphate  (cytosol)
   Genes: (WP_047314268.1 and WP_054880559.1) or (WP_054880559.1 and WP_082607518.1)

14. Malonyl-CoA-ACP transacylase, EC 2.3.1.86
   Acyl carrier protein + Malonyl-CoA <-> Coenzyme A + Malonyl-[acyl-carrier protein]  (cytosol)
   Genes: WP_047314649.1

15. Beta-ketoacyl-ACP synthase, EC 2.3.1.86
   Acetyl-ACP + H+ + Malonyl-[acyl-carrier protein] -> Acyl carrier protein + Acetoacetyl-ACP + CO2  (cytosol)
   Genes: WP_047315625.1 or WP_054879542.1 or WP_054879882.1 or WP_054879917.1 or WP_054880475.1 or (WP_054879882.1 and WP_054880050.1)

16. Acetyl-CoA ACP transacylase, EC 2.3.1.86
   Acyl carrier protein + Acetyl-CoA <-> Acetyl-ACP + Coenzyme A  (cytosol)
   Genes: WP_047313972.1 or WP_054879542.1 or WP_054879882.1 or WP_054879917.1 or WP_054880050.1 or WP_054880475.1 or WP_082607527.1

17. Beta-ketoacyl-ACP synthase (2), EC 2.3.1.180
   Acetyl-CoA + H+ + Malonyl-[acyl-carrier protein] -> Acetoacetyl-ACP + CO2 + Coenzyme A  (cytosol)
   Genes: WP_047313972.1 or WP_054879542.1 or WP_054879882.1 or WP_054879917.1 or WP_054880475.1 or WP_082607527.1 or (WP_054879882.1 and WP_054880050.1)

18. 3-hydroxy-myristoyl-ACP synthesis
   Dodecanoyl-ACP (n-C12:0ACP) + 2 H+ + Malonyl-[acyl-carrier protein] + Nicotinamide adenine dinucleotide phosphate - reduced -> (R)-3-Hydroxytetradecanoyl-[acyl-carrier protein] + Acyl carrier protein + CO2 + Nicotinamide adenine dinucleotide phosphate  (cytosol)
   Genes: (WP_047315878.1 and WP_054879882.1) or (WP_047315289.1 and WP_054879882.1 and WP_054880050.1) or (WP_047316322.1 and WP_054879882.1 and WP_054880050.1)

19. Malonyl-ACP decarboxylase, EC 4.1.1.87
   H+ + Malonyl-[acyl-carrier protein] -> Acetyl-ACP + CO2  (cytosol)
   Genes: WP_054879542.1 or WP_054879882.1 or WP_054879917.1 or WP_054880475.1

20. Acyl-CoA dehydrogenase (hexadecanoyl-CoA), EC 1.3.99.3
   Flavin adenine dinucleotide oxidized + Palmitoyl-CoA (n-C16:0CoA) <-> Flavin adenine dinucleotide reduced + Trans-Hexadec-2-enoyl-CoA  (cytosol)
   Genes: WP_054878893.1 or WP_054879005.1 or WP_054879287.1 or WP_054880131.1 or WP_054880269.1 or WP_054880398.1 or WP_054880432.1

21. 3-cis-2-trans-enoyl-CoA isomerase, EC 5.3.3.8
   Hexadecenoyl-CoA (n-C16:1CoA) <-> Trans-Hexadec-2-enoyl-CoA  (cytosol)
   Genes: WP_047313675.1 or WP_047313847.1 or WP_047316496.1 or WP_054878916.1 or WP_054880386.1

22. 3-hydroxyacyl-CoA dehydratase (3-hydroxyhexadecanoyl-CoA), EC 4.2.1.74
   (S)-3-Hydroxyhexadecanoyl-CoA <-> H2O + Trans-Hexadec-2-enoyl-CoA  (cytosol)
   Genes: WP_047313675.1 or WP_047313847.1 or WP_047316496.1 or WP_047316768.1 or WP_054878916.1 or WP_054879503.1 or WP_054880386.1

23. Acyl-CoA dehydrogenase (hexanoyl-CoA), EC 1.3.99.3
   Flavin adenine dinucleotide oxidized + Hexanoyl-CoA (n-C6:0CoA) <-> Flavin adenine dinucleotide reduced + Trans-Hex-2-enoyl-CoA  (cytosol)
   Genes: WP_047314433.1 or WP_054878893.1 or WP_054879005.1 or WP_054879287.1 or WP_054880131.1 or WP_054880269.1 or WP_054880398.1 or WP_054880432.1

24. 3-hydroxyacyl-CoA dehydratase (3-hydroxyhexanoyl-CoA), EC 4.2.1.74
   (S)-3-Hydroxyhexanoyl-CoA <-> H2O + Trans-Hex-2-enoyl-CoA  (cytosol)
   Genes: WP_047313675.1 or WP_047313847.1 or WP_047316496.1 or WP_047316768.1 or WP_054878916.1 or WP_054879503.1 or WP_054880386.1

25. Acyl-CoA dehydrogenase (octanoyl-CoA), EC 1.3.99.3
   Flavin adenine dinucleotide oxidized + Octanoyl-CoA (n-C8:0CoA) <-> Flavin adenine dinucleotide reduced + Trans-Oct-2-enoyl-CoA  (cytosol)
   Genes: WP_054878893.1 or WP_054879005.1 or WP_054879287.1 or WP_054880131.1 or WP_054880269.1 or WP_054880398.1 or WP_054880432.1

26. 3-hydroxyacyl-CoA dehydratase (3-hydroxyoctanoyl-CoA), EC 4.2.1.74
   (S)-3-Hydroxyoctanoyl-CoA <-> H2O + Trans-Oct-2-enoyl-CoA  (cytosol)
   Genes: WP_047313675.1 or WP_047313847.1 or WP_047316496.1 or WP_047316768.1 or WP_054878916.1 or WP_054879503.1 or WP_054880386.1

27. Acyl-CoA dehydrogenase (dodecanoyl-CoA), EC 1.3.99.3
   Dodecanoyl-CoA (n-C12:0CoA) + Flavin adenine dinucleotide oxidized -> Trans-Dodec-2-enoyl-CoA + Flavin adenine dinucleotide reduced  (cytosol)
   Genes: WP_054878893.1 or WP_054879005.1 or WP_054879287.1 or WP_054880131.1 or WP_054880269.1 or WP_054880398.1 or WP_054880432.1

28. 3-hydroxyacyl-CoA dehydratase (3-hydroxydodecanoyl-CoA), EC 4.2.1.74
   (S)-3-Hydroxydodecanoyl-CoA <-> Trans-Dodec-2-enoyl-CoA + H2O  (cytosol)
   Genes: WP_047313675.1 or WP_047313847.1 or WP_047316496.1 or WP_054878916.1 or WP_054879503.1 or WP_054880386.1

29. Acyl-CoA dehydrogenase (tetradecanoyl-CoA), EC 1.3.99.3
   Flavin adenine dinucleotide oxidized + Tetradecanoyl-CoA (n-C14:0CoA) <-> Flavin adenine dinucleotide reduced + Trans-Tetradec-2-enoyl-CoA  (cytosol)
   Genes: WP_054878893.1 or WP_054879005.1 or WP_054879287.1 or WP_054880131.1 or WP_054880269.1 or WP_054880398.1 or WP_054880432.1

30. 3-cis-2-trans-enoyl-CoA isomerase, EC 5.3.3.8
   Tetradecenoyl-CoA (n-C14:1CoA) <-> Trans-Tetradec-2-enoyl-CoA  (cytosol)
   Genes: WP_047313675.1 or WP_047313847.1 or WP_047316496.1 or WP_054878916.1 or WP_054880386.1

31. 3-hydroxyacyl-CoA dehydratase (3-hydroxytetradecanoyl-CoA), EC 4.2.1.74
   (S)-3-Hydroxytetradecanoyl-CoA <-> H2O + Trans-Tetradec-2-enoyl-CoA  (cytosol)
   Genes: WP_047313675.1 or WP_047313847.1 or WP_047316496.1 or WP_047316768.1 or WP_054878916.1 or WP_054879503.1 or WP_054880386.1

32. Acyl-CoA dehydrogenase (octadecanoyl-CoA)
   Flavin adenine dinucleotide oxidized + Stearoyl-CoA (n-C18:0CoA) <-> Flavin adenine dinucleotide reduced + Trans-Octadec-2-enoyl-CoA  (cytosol)
   Genes: WP_054878893.1 or WP_054879005.1 or WP_054879287.1 or WP_054880131.1 or WP_054880269.1 or WP_054880398.1 or WP_054880432.1

33. 3-cis-2-trans-enoyl-CoA isomerase, EC 5.3.3.8
   Octadecenoyl-CoA (n-C18:1CoA) <-> Trans-Octadec-2-enoyl-CoA  (cytosol)
   Genes: WP_047313675.1 or WP_047313847.1 or WP_047316496.1 or WP_054878916.1 or WP_054880386.1

34. 3-hydroxyacyl-CoA dehydratase (3-hydroxyoctadecanoyl-CoA), EC 4.2.1.134
   (S)-3-Hydroxyoctadecanoyl-CoA <-> H2O + Trans-Octadec-2-enoyl-CoA  (cytosol)
   Genes: WP_047313675.1 or WP_047313847.1 or WP_047316496.1 or WP_054878916.1 or WP_054880386.1

35. 3-hydroxyacyl-CoA dehydratase (3-hydroxydecanoyl-CoA), EC 4.2.1.74
   (S)-3-Hydroxydecanoyl-CoA <-> Trans-Dec-2-enoyl-CoA + H2O  (cytosol)
   Genes: WP_047313675.1 or WP_047313847.1 or WP_047316496.1 or WP_047316768.1 or WP_054878916.1 or WP_054879503.1 or WP_054880386.1

36. Acyl-CoA dehydrogenase (decanoyl-CoA), EC 1.3.99.3
   Decanoyl-CoA (n-C10:0CoA) + Flavin adenine dinucleotide oxidized <-> Trans-Dec-2-enoyl-CoA + Flavin adenine dinucleotide reduced  (cytosol)
   Genes: WP_054878893.1 or WP_054879005.1 or WP_054879287.1 or WP_054880131.1 or WP_054880269.1 or WP_054880398.1 or WP_054880432.1

37. 3-hydroxyacyl-CoA dehydrogenase (3-oxohexanoyl-CoA), EC 1.1.1.35
   (S)-3-Hydroxyhexanoyl-CoA + Nicotinamide adenine dinucleotide -> 3-Oxohexanoyl-CoA + H+ + Nicotinamide adenine dinucleotide - reduced  (cytosol)
   Genes: WP_054879546.1

38. 3-hydroxyacyl-CoA dehydrogenase (3-oxooctanoyl-CoA), EC 1.1.1.35
   (S)-3-Hydroxyoctanoyl-CoA + Nicotinamide adenine dinucleotide -> 3-Oxooctanoyl-CoA + H+ + Nicotinamide adenine dinucleotide - reduced  (cytosol)
   Genes: WP_054879546.1

39. 3-hydroxyacyl-CoA dehydrogenase (3-oxodecanoyl-CoA), EC 1.1.1.35
   (S)-3-Hydroxydecanoyl-CoA + Nicotinamide adenine dinucleotide -> 3-Oxodecanoyl-CoA + H+ + Nicotinamide adenine dinucleotide - reduced  (cytosol)
   Genes: WP_054879546.1

40. 3-hydroxyacyl-CoA dehydrogenase (3-oxododecanoyl-CoA), EC 1.1.1.35
   (S)-3-Hydroxydodecanoyl-CoA + Nicotinamide adenine dinucleotide -> 3-Oxododecanoyl-CoA + H+ + Nicotinamide adenine dinucleotide - reduced  (cytosol)
   Genes: WP_054879546.1

41. Acetyl-CoA C-acyltransferase (decanoyl-CoA) (r), EC 2.3.1.9
   3-Oxododecanoyl-CoA + Coenzyme A -> Acetyl-CoA + Decanoyl-CoA (n-C10:0CoA)  (cytosol)
   Genes: WP_047315879.1 or WP_054880534.1 or WP_054880885.1

42. 3-hydroxyacyl-CoA dehydrogenase (3-oxotetradecanoyl-CoA), EC 1.1.1.35
   (S)-3-Hydroxytetradecanoyl-CoA + Nicotinamide adenine dinucleotide -> 3-Oxotetradecanoyl-CoA + H+ + Nicotinamide adenine dinucleotide - reduced  (cytosol)
   Genes: WP_054879546.1

43. 3-hydroxyacyl-CoA dehydrogenase (3-oxohexadecanoyl-CoA), EC 1.1.1.35
   (S)-3-Hydroxyhexadecanoyl-CoA + Nicotinamide adenine dinucleotide -> 3-Oxohexadecanoyl-CoA + H+ + Nicotinamide adenine dinucleotide - reduced  (cytosol)
   Genes: WP_054879546.1

44. 3-hydroxyacyl-CoA dehydrogenase (3-oxooctadecanoyl-CoA), peroxisomal, EC 1.1.1.35
   3-Oxooctadecanoyl-CoA + H+ + Nicotinamide adenine dinucleotide - reduced <-> (S)-3-Hydroxyoctadecanoyl-CoA + Nicotinamide adenine dinucleotide  (cytosol)

Subsystem: Membrane Lipid Metabolism